MapMan bin: Coenzyme metabolism
Species: Carica papaya
Database: MapMan bin assignment (PLAZA 5.0)
Identifier: 7
Child terms with annotated genes: Coenzyme metabolism > molybdenum cofactor biosynthesis (7); Coenzyme metabolism > FMN/FAD biosynthesis (15); Coenzyme metabolism > iron-sulfur cluster assembly machinery (38); Coenzyme metabolism > tetrapyrrol biosynthesis (22); Coenzyme metabolism > chlorophyll metabolism (25); Coenzyme metabolism > phylloquinone biosynthesis (7); Coenzyme metabolism > lipoic acid biosynthesis (1); Coenzyme metabolism > thiamine pyrophosphate biosynthesis (10); Coenzyme metabolism > S-adenosyl methionine (SAM) cycle (5); Coenzyme metabolism > coenzyme A biosynthesis (9); Coenzyme metabolism > tetrahydrofolate metabolism (19); Coenzyme metabolism > biotin biosynthesis (5); Coenzyme metabolism > pyridoxalphosphate biosynthesis (6); Coenzyme metabolism > prenylquinone biosynthesis (14); Coenzyme metabolism > NAD/NADP biosynthesis (11)

Coenzyme metabolism > molybdenum cofactor biosynthesis (7):
Cpa.g.sc67.56, Cpa.g.sc21.88, Cpa.g.sc9.381, Cpa.g.sc34.224, Cpa.g.sc189.4, Cpa.g.sc46.111, Cpa.g.sc12.256

Coenzyme metabolism > FMN/FAD biosynthesis (15):
Cpa.g.sc9.245, Cpa.g.sc252.19, Cpa.g.sc34.159, Cpa.g.sc34.160, Cpa.g.sc74.45, Cpa.g.sc85.50, Cpa.g.sc32.161, Cpa.g.sc39.15, Cpa.g.sc2508.1, Cpa.g.sc27.119, Cpa.g.sc95.65, Cpa.g.c27491.2, Cpa.g.sc55.69, Cpa.g.sc123.9, Cpa.g.sc60.91

Coenzyme metabolism > iron-sulfur cluster assembly machinery (38):
- Cpa.g.c32163
- Cpa.g.c34934.1
- Cpa.g.sc1003.1
- Cpa.g.sc104.2
- Cpa.g.sc106.74
- Cpa.g.sc114.64
- Cpa.g.sc12.96
- Cpa.g.sc129.49
- Cpa.g.sc130.37
- Cpa.g.sc159.10
- Cpa.g.sc179.4
- Cpa.g.sc19.250
- Cpa.g.sc198.44
- Cpa.g.sc2.263
- Cpa.g.sc20.39
- Cpa.g.sc23.132
- Cpa.g.sc23.64
- Cpa.g.sc25.4
- Cpa.g.sc25.5
- Cpa.g.sc25.8
- Cpa.g.sc27.253
- Cpa.g.sc29.91
- Cpa.g.sc3.256
- Cpa.g.sc3.441
- Cpa.g.sc30.41
- Cpa.g.sc33.112
- Cpa.g.sc34.204
- Cpa.g.sc49.70
- Cpa.g.sc5.22
- Cpa.g.sc5.27
- Cpa.g.sc51.45
- Cpa.g.sc56.14
- Cpa.g.sc563.1
- Cpa.g.sc72.2
- Cpa.g.sc755.2
- Cpa.g.sc76.42
- Cpa.g.sc90.55
- Cpa.g.sc94.6

Coenzyme metabolism > tetrapyrrol biosynthesis (22):
Cpa.g.c24415.14, Cpa.g.c28071.2, Cpa.g.c29182.1, Cpa.g.c30633.2, Cpa.g.c33192, Cpa.g.sc1133.2, Cpa.g.sc128.61, Cpa.g.sc130.26, Cpa.g.sc130.27, Cpa.g.sc138.18, Cpa.g.sc171.39, Cpa.g.sc19.88, Cpa.g.sc25.148, Cpa.g.sc4.152, Cpa.g.sc417.1, Cpa.g.sc43.43, Cpa.g.sc57.26, Cpa.g.sc64.2, Cpa.g.sc64.96, Cpa.g.sc75.25, Cpa.g.sc77.4, Cpa.g.sc84.16

Coenzyme metabolism > chlorophyll metabolism (25):
Cpa.g.sc11.77, Cpa.g.sc84.7, Cpa.g.sc59.55, Cpa.g.sc193.12, Cpa.g.sc23.100, Cpa.g.sc26.62, Cpa.g.sc1008.1, Cpa.g.sc80.29, Cpa.g.sc92.51, Cpa.g.sc2.251, Cpa.g.sc7.16, Cpa.g.sc44.117, Cpa.g.sc13.164, Cpa.g.sc29.36, Cpa.g.sc423.4, Cpa.g.sc21.224, Cpa.g.sc55.151, Cpa.g.sc92.57, Cpa.g.sc197.25, Cpa.g.sc34.133, Cpa.g.sc9.272, Cpa.g.sc64.91, Cpa.g.sc239.7, Cpa.g.sc47.4, Cpa.g.sc13.85

Coenzyme metabolism > phylloquinone biosynthesis (7):
Cpa.g.sc166.41, Cpa.g.sc17.207, Cpa.g.sc42.26, Cpa.g.sc46.41, Cpa.g.sc69.64, Cpa.g.sc69.82, Cpa.g.sc77.58

Coenzyme metabolism > lipoic acid biosynthesis (1):
- Cpa.g.sc64.28

Coenzyme metabolism > thiamine pyrophosphate biosynthesis (10):
Cpa.g.c34456.1, Cpa.g.sc112.53, Cpa.g.sc31.103, Cpa.g.sc31.106, Cpa.g.sc31.109, Cpa.g.sc51.3, Cpa.g.sc59.72, Cpa.g.sc87.31, Cpa.g.sc87.32, Cpa.g.sc97.56

Coenzyme metabolism > S-adenosyl methionine (SAM) cycle (5):
- Cpa.g.sc102.23
- Cpa.g.sc67.71
- Cpa.g.sc157.46
- Cpa.g.sc146.36
- Cpa.g.sc48.212

Coenzyme metabolism > coenzyme A biosynthesis (9):
Cpa.g.sc49.114, Cpa.g.sc11.73, Cpa.g.sc4.63, Cpa.g.sc36.74, Cpa.g.sc8.172, Cpa.g.sc6.137, Cpa.g.sc76.44, Cpa.g.sc69.57, Cpa.g.sc11.50

Coenzyme metabolism > tetrahydrofolate metabolism (19):
Cpa.g.sc9.233 Cpa.g.sc8.124 Cpa.g.sc119.97 Cpa.g.sc3.50 Cpa.g.sc48.18 Cpa.g.sc0.4 Cpa.g.sc131.90 Cpa.g.sc53.70 Cpa.g.sc1.153 Cpa.g.sc169.41 Cpa.g.sc29.176 Cpa.g.sc49.98 Cpa.g.sc120.13 Cpa.g.sc77.51 Cpa.g.sc18.223 Cpa.g.sc776.1 Cpa.g.sc104.4 Cpa.g.sc106.15 Cpa.g.sc203.7

Coenzyme metabolism > biotin biosynthesis (5):
- Cpa.g.sc13.277
- Cpa.g.sc71.17
- Cpa.g.sc36.9
- Cpa.g.sc95.64
- Cpa.g.sc13.280

Coenzyme metabolism > pyridoxalphosphate biosynthesis (6):
Cpa.g.c43142, Cpa.g.sc11.144, Cpa.g.sc116.24, Cpa.g.sc116.26, Cpa.g.sc216.17, Cpa.g.sc216.18

Coenzyme metabolism > prenylquinone biosynthesis (14):
Cpa.g.sc17.47, Cpa.g.sc173.21, Cpa.g.sc28.12, Cpa.g.sc57.41, Cpa.g.sc95.61, Cpa.g.sc233.15, Cpa.g.sc59.105, Cpa.g.sc437.3, Cpa.g.sc1.139, Cpa.g.sc1272.2, Cpa.g.sc57.39, Cpa.g.sc2471.2, Cpa.g.sc5.31, Cpa.g.sc85.11

Coenzyme metabolism > NAD/NADP biosynthesis (11):
Cpa.g.sc92.93 Cpa.g.sc5.132 Cpa.g.sc77.63 Cpa.g.sc15.11 Cpa.g.sc64.149 Cpa.g.sc55.133 Cpa.g.sc159.10 Cpa.g.sc26.30 Cpa.g.sc65.129 Cpa.g.sc39.79 Cpa.g.sc55.21
